LPS core biosynthesis in Ruegeria meonggei

Class: Bacterial outer membrane biogenesis. Proteins placed by automatic annotation (unreviewed entries).

Member: lipid IVA 3-deoxy-D-manno-octulosonic acid transferase (EC 2.4.99.12). Genes: waaA_1 (RUM8411_00609, A0A1X6YEC7), waaA_2 (RUM8411_02913, A0A1X6ZRP8)
  lipid IVA (E. coli) + CMP-3-deoxy-beta-D-manno-octulosonate = alpha-Kdo-(2->6)-lipid IVA (E. coli) + CMP + H(+) [RHEA:28066]
